# Other glycan degradation - Aequorivita ciconiae
KEGG pathway aev00511
Organism: Aequorivita ciconiae (Prokaryotes > Bacteria > Bacteroidota > Aequorivita)
Genes are placed on KEGG's reference pathway by orthology. The organism may not use every step.
Class: Metabolism > Glycan biosynthesis and metabolism

## Genes
EI546_01280: DUF4982 domain-containing protein [K01190; EC 3.2.1.23]
EI546_12090: beta-N-acetylhexosaminidase [K12373; EC 3.2.1.52]
EI546_12085: glycoside hydrolase family 2 protein [K01192; EC 3.2.1.25]
EI546_12840: glycosylasparaginase [K01444; EC 3.5.1.26]
